Tyrosine metabolism - Enterovibrio litoreus
KEGG pathway elit00350
Organism: Enterovibrio litoreus (Prokaryotes > Bacteria > other Gammaproteobacteria > Enterovibrio)
Projected from a reference pathway through KEGG orthologs, so not all of it need apply to this organism.
Only part of this genome's gene assignments is listed here.
Class: Metabolism > Amino acid metabolism

Reactions:
* L-Tyrosine <=> 3-(4-Hydroxyphenyl)pyruvate. L-Tyrosine + 2-Oxoglutarate <=> 3-(4-Hydroxyphenyl)pyruvate + L-Glutamate (R00734, EC 2.6.1.9). Catalysed by histidinol-phosphate aminotransferase: hisC (AB8599_10285).
* Homogentisate => 4-Maleylacetoacetate. Homogentisate + Oxygen <=> 4-Maleylacetoacetate (R02519, EC 1.13.11.5). Catalysed by homogentisate 1,2-dioxygenase: AB8599_00980.
* 4-Maleylacetoacetate <=> 4-Fumarylacetoacetate (R03181, EC 5.2.1.2). Catalysed by maleylacetoacetate isomerase: maiA (AB8599_00970).
* Succinate semialdehyde => Succinate. Succinate semialdehyde + NAD+ + H2O <=> Succinate + NADH + H+ (R00713, EC 1.2.1.16). Catalysed by succinate-semialdehyde dehydrogenase / glutarate-semialdehyde dehydrogenase: AB8599_16665.
* Succinate semialdehyde => Succinate. Succinate semialdehyde + NADP+ + H2O <=> Succinate + NADPH + H+ (R00714, EC 1.2.1.16, 1.2.1.79). Catalysed by succinate-semialdehyde dehydrogenase / glutarate-semialdehyde dehydrogenase: AB8599_16665.
* 3,4-Dihydroxyphenylethyleneglycol <=> 3,4-Dihydroxymandelaldehyde. 3,4-Dihydroxyphenylethyleneglycol + NAD+ <=> 3,4-Dihydroxymandelaldehyde + NADH + H+ (R04880, EC 1.1.1.1). Catalysed by acetaldehyde dehydrogenase / alcohol dehydrogenase: adhE (AB8599_10155).
